Tetrahydrofolate biosynthesis in Edwardsiella tarda FL6-60

Class: Cofactor biosynthesis. Proteins placed by automatic annotation (unreviewed entries).

Sub-pathway: 2-amino-4-hydroxy-6-hydroxymethyl-7,8-dihydropteridine diphosphate from 7,8-dihydroneopterin triphosphate
Step 3 of 4: dihydroneopterin aldolase (EC 4.1.2.25); 7,8-dihydroneopterin epimerase (EC 5.1.99.8). Genes: ETAF_0412 (A0A0H3DPW8)
  7,8-dihydroneopterin = 6-hydroxymethyl-7,8-dihydropterin + glycolaldehyde [RHEA:10540]
  7,8-dihydroneopterin = 7,8-dihydromonapterin [RHEA:45328]

Sub-pathway: 7,8-dihydrofolate from 2-amino-4-hydroxy-6-hydroxymethyl-7,8-dihydropteridine diphosphate and 4-aminobenzoate
Step 1 of 2: dihydropteroate synthase (EC 2.5.1.15). Genes: ETAF_0355 (A0A0H3DMU4)
  (7,8-dihydropterin-6-yl)methyl diphosphate + 4-aminobenzoate = 7,8-dihydropteroate + diphosphate [RHEA:19949]
Step 2 of 2: tetrahydrofolate synthase (EC 6.3.2.17); dihydrofolate synthase (EC 6.3.2.12). Genes: ETAF_2182 (A0A0H3DUG2)
  (6S)-5,6,7,8-tetrahydrofolyl-(gamma-L-Glu)(n) + L-glutamate + ATP = (6S)-5,6,7,8-tetrahydrofolyl-(gamma-L-Glu)(n+1) + ADP + phosphate + H(+) [RHEA:10580]
  7,8-dihydropteroate + L-glutamate + ATP = 7,8-dihydrofolate + ADP + phosphate + H(+) [RHEA:23584]
  (6R)-5,10-methylenetetrahydrofolyl-(gamma-L-Glu)(n) + L-glutamate + ATP = (6R)-5,10-methylenetetrahydrofolyl-(gamma-L-Glu)(n+1) + ADP + phosphate + H(+) [RHEA:51912]
  10-formyltetrahydrofolyl-(gamma-L-Glu)(n) + L-glutamate + ATP = 10-formyltetrahydrofolyl-(gamma-L-Glu)(n+1) + ADP + phosphate + H(+) [RHEA:51904]

Sub-pathway: 5,6,7,8-tetrahydrofolate from 7,8-dihydrofolate
Step 1 of 1: dihydrofolate reductase (EC 1.5.1.3). Genes: ETAF_0543 (A0A0H3DRN0)
  (6S)-5,6,7,8-tetrahydrofolate + NADP(+) = 7,8-dihydrofolate + NADPH + H(+) [RHEA:15009]

Not placed at a step:
Other members. Genes: ETAF_0630 (A0A0H3DNF8)
